2-deoxy-D-ribose 1-phosphate degradation in Paenibacillus stellifer

Class: Carbohydrate degradation. Proteins placed by automatic annotation (unreviewed entries).

Sub-pathway: D-glyceraldehyde 3-phosphate and acetaldehyde from 2-deoxy-alpha-D-ribose 1-phosphate
Step 2 of 2: deoxyribose-phosphate aldolase (EC 4.1.2.4). Genes: deoC (PSTEL_23335, A0A089N9V3)
  2-deoxy-D-ribose 5-phosphate = D-glyceraldehyde 3-phosphate + acetaldehyde [RHEA:12821]
